Ectoine biosynthesis in Thecamonas trahens ATCC 50062

Class: Amine and polyamine biosynthesis. Proteins placed by automatic annotation (unreviewed entries).

Sub-pathway: L-ectoine from L-aspartate 4-semialdehyde
Step 3 of 3: ectoine synthase (EC 4.2.1.108). Genes: AMSG_05184 (A0A0L0DA08)
  (2S)-4-acetamido-2-aminobutanoate = L-ectoine + H2O [RHEA:17281]
